1-deoxy-D-xylulose 5-phosphate biosynthesis in Algibacter lectus

Class: Metabolic intermediate biosynthesis. Proteins placed by automatic annotation (unreviewed entries).

Sub-pathway: 1-deoxy-D-xylulose 5-phosphate from D-glyceraldehyde 3-phosphate and pyruvate
Step 1 of 1: 1-deoxy-D-xylulose-5-phosphate synthase (EC 2.2.1.7). Genes: dxs (DFQ06_2496, A0A4R8MAG2)
  D-glyceraldehyde 3-phosphate + pyruvate + H(+) = 1-deoxy-D-xylulose 5-phosphate + CO2 [RHEA:12605]
